A KEGG organism pathway
Organism: Mycolicibacterium diernhoferi (Prokaryotes > Bacteria > Actinomycetota > Mycolicibacterium)
Projected from a reference pathway through KEGG orthologs, so not all of it need apply to this organism.

Genes:
* K0O62_17815: DEDD exonuclease domain-containing protein [K02342; EC 2.7.7.7]
* K0O62_26895: DEDDh family exonuclease [K02342; EC 2.7.7.7]
* dnaE (K0O62_13975): DNA polymerase III subunit alpha [K02337; EC 2.7.7.7]
* K0O62_26950: DNA polymerase III subunits gamma/tau [K02343; EC 2.7.7.7]
* K0O62_26445: DNA polymerase III subunit delta' [K02341; EC 2.7.7.7]
* holA (K0O62_19255): DNA polymerase III subunit delta [K02340; EC 2.7.7.7]
* dnaN (K0O62_28580): DNA polymerase III subunit beta [K02338; EC 2.7.7.7]
* dnaB (K0O62_00250): replicative DNA helicase [K02314; EC 5.6.2.3]
* dnaG (K0O62_18745): DNA primase [K02316; EC 2.7.7.101]
* K0O62_00235: single-stranded DNA-binding protein [K03111]
* ssb (K0O62_19865): single-stranded DNA-binding protein [K03111]
* rnhA (K0O62_23870): ribonuclease HI [K03469; EC 3.1.26.4]
* K0O62_18125: bifunctional RNase H/acid phosphatase [K22316; EC 3.1.26.4, 3.1.3.73]
* polA (K0O62_17350): DNA polymerase I [K02335; EC 2.7.7.7]
* ligA (K0O62_10560): NAD-dependent DNA ligase LigA [K01972; EC 6.5.1.2]

Name of this pathway: DNA replication - Mycolicibacterium diernhoferi
KEGG pathway mdf03030
Class: Genetic Information Processing > Replication and repair

A complex network of interacting proteins and enzymes is required for DNA replication. Generally, DNA replication follows a multistep enzymatic pathway. At the DNA replication fork, a DNA helicase (DnaB or MCM complex) precedes the DNA synthetic machinery and unwinds the duplex parental DNA in cooperation with the SSB or RPA. On the leading strand, replication occurs continuously in a 5 to 3 direction, whereas on the lagging strand, DNA replication occurs discontinuously by synthesis and joining of short Okazaki fragments. In prokaryotes, the leading strand replication apparatus consists of a DNA polymerase (pol III core), a sliding clamp (beta), and a clamp loader (gamma delta complex). The DNA primase (DnaG) is needed to form RNA primers. Normally, during replication of the lagging-strand DNA template, an RNA primer is removed either by an RNase H or by the 5 to 3 exonuclease activity of DNA pol I, and the DNA ligase joins the Okazaki fragments. In eukaryotes, three DNA polymerases (alpha, delta, and epsilon) have been identified. DNA primase forms a permanent complex with DNA polymerase alpha. PCNA and RFC function as a clamp and a clamp loader. FEN 1 and RNase H1 remove the RNA from the Okazaki fragments and DNA ligase I joins the DNA.
